Isopentenyl diphosphate biosynthesis via DXP pathway in Actinoplanes philippinensis

Class: Isoprenoid biosynthesis. Proteins placed by automatic annotation (unreviewed entries).

Sub-pathway: isopentenyl diphosphate from 1-deoxy-D-xylulose 5-phosphate
Step 1 of 6: 1-deoxy-D-xylulose-5-phosphate reductoisomerase (EC 1.1.1.267). Genes: dxr (SAMN05421541_113253, A0A1I2JSV2)
  2-C-methyl-D-erythritol 4-phosphate + NADP(+) = 1-deoxy-D-xylulose 5-phosphate + NADPH + H(+) [RHEA:13717]
Step 2 of 6: 2-C-methyl-D-erythritol 4-phosphate cytidylyltransferase (EC 2.7.7.60). Genes: ispD (SAMN05421541_112106, A0A1I2JCQ2)
  2-C-methyl-D-erythritol 4-phosphate + CTP + H(+) = 4-CDP-2-C-methyl-D-erythritol + diphosphate [RHEA:13429]
Step 3 of 6: 4-(cytidine 5'-diphospho)-2-C-methyl-D-erythritol kinase (EC 2.7.1.148). Genes: ispE (SAMN05421541_111429, A0A1I2JBV5)
  4-CDP-2-C-methyl-D-erythritol + ATP = 4-CDP-2-C-methyl-D-erythritol 2-phosphate + ADP + H(+) [RHEA:18437]
Step 4 of 6: 2-C-methyl-D-erythritol 2,4-cyclodiphosphate synthase (EC 4.6.1.12). Genes: ispF (SAMN05421541_112107, A0A1I2JBZ0)
  4-CDP-2-C-methyl-D-erythritol 2-phosphate = 2-C-methyl-D-erythritol 2,4-cyclic diphosphate + CMP [RHEA:23864]
Step 5 of 6: (E)-4-hydroxy-3-methylbut-2-enyl-diphosphate synthase (flavodoxin) (EC 1.17.7.3). Genes: ispG (SAMN05421541_113251, A0A1I2JT44)
  (2E)-4-hydroxy-3-methylbut-2-enyl diphosphate + oxidized [flavodoxin] + H2O + 2 H(+) = 2-C-methyl-D-erythritol 2,4-cyclic diphosphate + reduced [flavodoxin] [RHEA:43604]
Step 6 of 6: 4-hydroxy-3-methylbut-2-enyl diphosphate reductase (EC 1.17.7.4). Genes: ispH (SAMN05421541_111339, A0A1I2J4J8)
  dimethylallyl diphosphate + 2 oxidized [2Fe-2S]-[ferredoxin] + H2O = (2E)-4-hydroxy-3-methylbut-2-enyl diphosphate + 2 reduced [2Fe-2S]-[ferredoxin] + 2 H(+) [RHEA:24825]
  isopentenyl diphosphate + 2 oxidized [2Fe-2S]-[ferredoxin] + H2O = (2E)-4-hydroxy-3-methylbut-2-enyl diphosphate + 2 reduced [2Fe-2S]-[ferredoxin] + 2 H(+) [RHEA:24488]
